# RNA polymerase - Brachybacterium halotolerans subsp. kimchii
KEGG pathway bhh03020
Organism: Brachybacterium halotolerans subsp. kimchii (Prokaryotes > Bacteria > Actinomycetota > Brachybacterium)
Genes are placed on KEGG's reference pathway by orthology. The organism may not use every step.
Class: Genetic Information Processing > Transcription

[Genes]
- rpoB (Bra3105_15845): DNA-directed RNA polymerase subunit beta [K03043; EC 2.7.7.6]
- Bra3105_15850: DNA-directed RNA polymerase subunit beta' [K03046; EC 2.7.7.6]
- Bra3105_16050: DNA-directed RNA polymerase subunit alpha [K03040; EC 2.7.7.6]
- rpoZ (Bra3105_02935): DNA-directed RNA polymerase subunit omega [K03060; EC 2.7.7.6]
